One subsystem of Path2Models BMID000000140751, a genome-scale metabolic model of Geobacillus sp. (strain Y4.1MC1): 17 reactions and 24 genes.
The model assigns no subsystems; reactions are grouped by the KEGG pathway of their KEGG reaction, so a group may be only a fragment of its pathway. Arrows are two-way because the pipeline did not curate directions.

1. Acetyl-CoA:acetyl-CoA C-acetyltransferase, EC 2.3.1.16, 2.3.1.9
   CoA + acetoacetyl-CoA(4-) <-> 2 acetyl-CoA(4-)  (intracellular)
   Genes: GY4MC1_2258 or GY4MC1_3739

2. 1-Deoxy-D-xylulose-5-phosphate pyruvate-lyase (carboxylating), EC 2.2.1.7
   H(+) + pyruvate + D-glyceraldehyde 3-phosphate <-> CO(2) + 1-deoxy-D-xylulose 5-phosphate(2-)  (intracellular)
   Genes: GY4MC1_1177 or MetaCyc_GHT2_1239_MONOMER

3. 1-Deoxy-D-xylulose-5-phosphate isomeroreductase, EC 1.1.1.267
   H(+) + NADPH + 1-deoxy-D-xylulose 5-phosphate(2-) <-> 2-C-methyl-D-erythritol 4-phosphate(2-) + NADP(+)  (intracellular)
   Genes: GY4MC1_2652 or MetaCyc_GHT2_2729_MONOMER

4. CTP: 2-C-Methyl-D-erythritol 4-phosphate cytidylyltransferase, EC 2.7.7.60
   H(+) + diphosphate(3-) + 4-CDP-2-C-methyl-D-erythritol(2-) <-> H(+) + 2-C-methyl-D-erythritol 4-phosphate(2-) + CTP(3-)  (intracellular)
   Genes: GY4MC1_0085 or MetaCyc_GHT2_113_MONOMER or MetaCyc_GHT2_2503_MONOMER

5. dimethyallyl diphosphate:NADP+ oxidoreductase, EC 1.17.1.2
   Dimethylallyl diphosphate + H2O + NADP(+) <-> H(+) + NADPH + 1-hydroxy-2-methyl-2-(E)-butenyl 4-diphosphate  (intracellular)
   Genes: GY4MC1_1089 or MetaCyc_GHT2_1151_MONOMER

6. (E)-4-hydroxy-3-methylbut-2-en-1-yl-diphosphate:oxidized ferredoxin oxidoreductase (hydrating), EC 1.17.7.1
   H(+) + 2-C-methyl-D-erythritol 2,4-cyclic diphosphate(2-) + 2 reduced ferredoxin <-> 2 oxidized ferredoxin + H2O + 1-hydroxy-2-methyl-2-(E)-butenyl 4-diphosphate  (intracellular)
   Genes: GY4MC1_1101 or MetaCyc_GHT2_1163_MONOMER

7. R08210, EC 1.17.1.2
   Dimethylallyl diphosphate + H2O + NAD(+) <-> H(+) + NADH(2-) + 1-hydroxy-2-methyl-2-(E)-butenyl 4-diphosphate  (intracellular)
   Genes: GY4MC1_1089

8. isopentenyl-diphosphate:NAD(P)+ oxidoreductase, EC 1.17.1.2
   H2O + NADP(+) + Isopentenyl diphosphate <-> H(+) + NADPH + 1-hydroxy-2-methyl-2-(E)-butenyl 4-diphosphate  (intracellular)
   Genes: GY4MC1_1089 or MetaCyc_GHT2_1151_MONOMER

9. isopentenyl-diphosphate:NAD+ oxidoreductase, EC 1.17.1.2
   H2O + NAD(+) + Isopentenyl diphosphate <-> H(+) + NADH(2-) + 1-hydroxy-2-methyl-2-(E)-butenyl 4-diphosphate  (intracellular)
   Genes: GY4MC1_1089

10. ATP:4-(Cytidine 5'-diphospho)-2-C-methyl-D-erythritol 2-phosphotransferase, EC 2.7.1.148
   H(+) + 4-CDP-2-C-methyl-D-erythritol 2-phosphate + ADP <-> 4-CDP-2-C-methyl-D-erythritol(2-) + ATP  (intracellular)
   Genes: GY4MC1_0042 or MetaCyc_GHT2_54_MONOMER

11. 2-Phospho-4-(cytidine 5'-diphospho)-2-C-methyl-D-erythritol CMP-lyase (cyclizing), EC 4.6.1.12
   4-CDP-2-C-methyl-D-erythritol 2-phosphate <-> 2-C-methyl-D-erythritol 2,4-cyclic diphosphate(2-) + CMP  (intracellular)
   Genes: GY4MC1_0086 or MetaCyc_GHT2_114_MONOMER

12. Isopentenyl-diphosphate delta3-delta2-isomerase, EC 5.3.3.2
   Dimethylallyl diphosphate <-> Isopentenyl diphosphate  (intracellular)

13. GPPSYN-RXN, EC 2.5.1.1, 2.5.1.10, 2.5.1.29
   Dimethylallyl diphosphate + Isopentenyl diphosphate <-> Geranyl diphosphate + diphosphate(3-)  (intracellular)
   Genes: GY4MC1_1176

14. Geranyl-diphosphate:isopentenyl-diphosphate geranyltrans-transferase, EC 2.5.1.1, 2.5.1.10, 2.5.1.29
   Geranyl diphosphate + Isopentenyl diphosphate <-> diphosphate(3-) + Farnesyl diphosphate  (intracellular)
   Genes: GY4MC1_1176

15. (2E,6E)-farnesyl-diphosphate:isopentenyl-diphosphate cistransferase (adding 8 isopentenyl units), EC 2.5.1.31
   Farnesyl diphosphate + 8 Isopentenyl diphosphate <-> 8 diphosphate(3-) + Undecaprenyl diphosphate  (intracellular)
   Genes: GY4MC1_2654 or MetaCyc_GHT2_2731_MONOMER

16. trans,trans-Farnesyl-diphosphate:isopentenyl-diphosphate farnesyltranstransferase, EC 2.5.1.29
   Farnesyl diphosphate + Isopentenyl diphosphate <-> diphosphate(3-) + Geranylgeranyl diphosphate  (intracellular)
   Genes: GY4MC1_1176

17. (2E,6E)-farnesyl-diphosphate:isopentenyl-diphosphate farnesyltranstransferase (adding 4 isopentenyl units), EC 2.5.1.30
   Farnesyl diphosphate + 4 Isopentenyl diphosphate <-> 4 diphosphate(3-) + all-trans-Heptaprenyl diphosphate  (intracellular)
   Genes: GY4MC1_1348 or GY4MC1_1350 or MetaCyc_GHT2_1412_MONOMER or MetaCyc_GHT2_1410_MONOMER

Subsystem: Terpenoid backbone biosynthesis